S-adenosylmethioninamine biosynthesis in Metschnikowia aff. pulcherrima

Class: Amine and polyamine biosynthesis. Proteins placed by automatic annotation (unreviewed entries).

Other members. Genes: MPUL0A07360 (METSCH_A07360, A0A4P6XKA9)
